# Amyotrophic lateral sclerosis - Pan troglodytes (chimpanzee)
KEGG pathway ptr05014
Organism: Pan troglodytes (chimpanzee) (Eukaryotes > Animals > Mammals > Primates)
Derived from the reference map by orthology, which does not show that the pathway is active here.
Class: Human Diseases > Neurodegenerative disease

Amyotrophic lateral sclerosis (ALS) is a neurodegenerative disorder characterized by a progressive degeneration of motor neurons in the brain and spinal cord. In 90% of patients, ALS is sporadic, with no clear genetic linkage. On the other hand, the remaining 10% of cases show familial inheritance, with mutations in SOD1, TDP43(TARDBP), FUS, or C9orf72 genes being the most frequent causes. In spite of such difference, familial ALS and sporadic ALS have similarities in their pathological features. Proposed disease mechanisms contributing to motor neuron degeneration in ALS are: impaired proteostasis, aberrant RNA processing, mitochondrial disfunction and oxidative stress, microglia activation, and axonal dysfunction.

## Interactions and regulation
* APAF1 activates CASP9.
* CASP9 activates CASP3.
* CASP1/735456 [CASP1] activates BID.
* TARDBP inhibits NDUFS7 group (NDUFS7, NDUFA1, NDUFB6, NDUFA3, NDUFS3, NDUFS8, NDUFC2, NDUFA9, NDUFA12, NDUFB1, NDUFV2, NDUFA13, NDUFS5, NDUFA6, NDUFB3, NDUFS1, NDUFB4, NDUFC1, NDUFS4, NDUFA2, NDUFA5, NDUFB2, NDUFB9, NDUFA8, NDUFB7, NDUFA10, NDUFB5, NDUFB11, NDUFV3, NDUFA11, COXFA4, NDUFS6, NDUFA7, NDUFAB1, NDUFB8, NDUFB10, NDUFV1, NDUFS2, ND5, ND6, ND4, ND2, ND1, ND4L, ND3, 107967339 [NDUFA4], 107968313 [NDUFB3], 107968821 [NDUFA4], 107969209 [NDUFS5], 107970442 [NDUFA4], 107971002 [NDUFA4], 129138685 [NDUFA4], 129143618 [NDUFB1], 461194 [NDUFB4], 739861 [NDUFA4]).
* BCL2L1 has lost its interaction with CYCS group (CYCS, 104002760 [CYC], 107967209 [CYC], 107967841 [CYC], 107970561 [CYC], 107972317 [CYC], 107973044 [CYC], 112204199 [CYC], 129135691 [CYC], 129137450 [CYC], 742456 [CYC]).
* CYCS group activates CASP9.
* BAX indirectly activates CYCS group.
* BAD indirectly activates CYCS group.
* BCL2 binds SOD1.
* SOD1 activates Superoxide/Hydrogen peroxide/Peroxynitrite.
* SOD1 inhibits BCL2, TOMM40/TOMM40L/107973636 [TOM40] and VDAC1/742793 [VDAC1].
* SOD1 indirectly inhibits SDHA group (SDHA, SDHB, SDHC, 107970891 [SDHA], 112207632 [SDHD]) and COX8C group (COX8C, COX7A1, COX7B2, COX5A, COX4I1, COX7A2L, COX7B, COX6B2, COX4I2, COX7A2, COX7C, COX6C, COX5B, COX6A2, COX8A, COX6B1, COX2, COX1, COX3, 100610650 [COX4], 107968018 [COX7C], 107969751 [COX7C], 129143885 [COX7A], 462655 [COX6A], 740780 [COX7C]).
* Superoxide/Hydrogen peroxide/Peroxynitrite inhibits SLC1A2.
* BCL2 has lost its interaction with CYCS group.
* ALS2 binds RAC1/465884 [RAC1].
* ALS2 has lost its interaction with RAB5A.
* NOS2 activates Nitric oxide.
* PINK1 activates PRKN.
* The complex of TBK1 + TANK activates SMCR8 by phosphorylation.
* The complex of TBK1 + TANK has lost its interaction with OPTN and SQSTM1.
* SQSTM1 has lost its interaction with MAP1LC3C group (MAP1LC3C, MAP1LC3B2, MAP1LC3A, MAP1LC3B, 100611313 [MAP1LC], 100614312 [MAP1LC]).
* OPTN has lost its interaction with MAP1LC3C group.
* MTOR inhibits the complex of ULK2/ULK1 + ATG13 + RB1CC1 + ATG101 by phosphorylation.
* The complex of C9orf72 + WDR41 + SMCR8 activates RAB8A/RAB39B.
* RAB1A has lost its interaction with C9orf72.
* C9orf72 has lost its interaction with the complex of ULK2/ULK1 + ATG13 + RB1CC1 + ATG101.
* AMBRA1 activates the complex of BECN1/BECN2 + PIK3R4 + NRBF2 + PIK3C3 + ATG14 by phosphorylation.
* The complex of BECN1/BECN2 + PIK3R4 + NRBF2 + PIK3C3 + ATG14 activates 1-Phosphatidyl-1D-myo-inositol 3-phosphate.
* 1-Phosphatidyl-1D-myo-inositol 3-phosphate activates WIPI1/WIPI2.
* ATG2A/ATG2B binds WIPI1/WIPI2.
* SOD1 inhibits the complex of PSMA1 group (PSMA1, PSMA6, PSMA4, PSMB6, PSMB3, PSMB4, PSMA7, PSMB7, PSMB5, PSMA3, PSMA8, PSMB2, PSMA5, PSMA2, PSMB1, 107973920 [PSMB3], 112204966 [PSMA5], 112207728 [PSMA5]) + PSMD4 group (PSMD4, PSMD13, PSMC3, PSMC6, PSMC1, PSMD7, PSMD11, PSMD3, PSMC5, PSMD12, PSMD8, ADRM1, PSMD14, PSMD2, PSMC2, PSMD9, PSMD6, PSMD1, PSMC4, SEM1, 129137950 [PSMD7], 129144156 [SHFM1], 464183 [PSMC6]) by phosphorylation.
* SOD1 has lost its interaction with PPP3R1 group (PPP3R1, PPP3CB, PPP3CA, PPP3R2, PPP3CC).
* PPP3R1 group has lost its interaction with TARDBP.
* TARDBP indirectly inhibits the complex of PSMA1 group + PSMD4 group.
* The complex of ULK2/ULK1 + ATG13 + ATG101 activates the complex of BECN1/BECN2 + PIK3R4 + NRBF2 + PIK3C3 + ATG14 by phosphorylation.
* NCBP1 binds RNA.
* RNA has lost its interaction with RNA.
* NXF5 group (NXF5, NXF1, NXF3, 129138885 [NXF], 735423 [NXF]) binds RNA.
* ALYREF binds RNA.
* NXT1/NXT2 binds RNA.
* SRSF7/SRSF3 binds RNA.
* The complex of PRKN + HDAC6 activates TARDBP by ubiquitination.
* TARDBP has lost its interaction with RNA.
* FUS has lost its interaction with RNA.
* ATXN2/ATXN2L has lost its interaction with RNA.
* HNRNPA1L2 group (HNRNPA1L2, HNRNPA2B1, HNRNPA3, HNRPA1LK1, HNRNPA1, 112209764 [HNRNPA1_3], 464260 [HNRNPA1_3], 737627 [HNRNPA1_3], 746306 [HNRNPA1_3], 748594 [HNRNPA1_3]) has lost its interaction with RNA.
* L-Glutamate activates GRIN2A group (GRIN2A, GRIN2C, GRIN2D, GRIA2, GRIN1, GRIA1, GRIN2B).
* SOD1 inhibits HSPA5 by phosphorylation.
* HSPA5 inhibits ATF6, ERN1 and EIF2AK3 by phosphorylation.
* ERN1 activates XBP1 and TRAF2.
* TRAF2 activates MAP3K5 and CASP12.
* ATF6 induces expression of DDIT3.
* EIF2AK3 activates EIF2S1.
* EIF2S1 activates ATF4.
* ATF4 induces expression of DDIT3.
* CHCHD10 has lost its interaction with TARDBP.
* VAPB inhibits ATF6 by phosphorylation.
* TNF activates TNFRSF1B/TNFRSF1A.
* TNFRSF1B/TNFRSF1A activates DAXX.
* DAXX activates MAP3K5.
* MAP3K5 activates 107972404 [MAP2K3] and MAP2K6 by phosphorylation.
* MAP2K6 activates MAPK11 group (MAPK11, MAPK14, MAPK13, MAPK12) by phosphorylation.
* MAPK11 group phosphorylates NEFL, NEFM and NEFH.
* NEFH inhibits KIF5B group (KIF5B, KIF5A, KLC1, KLC2, KLC3, KIF5C, KLC4).
* NEFM inhibits KIF5B group.
* NEFL inhibits KIF5B group.
* 107972404 [MAP2K3] activates MAPK11 group by phosphorylation.
* NOS1 activates Nitric oxide.
* NRG2 group (NRG2, NRG4, NRG1, NRG3) has lost its interaction with ERBB4.
* Copper activates SOD1.
* SOD1 activates Hydrogen peroxide.
* GPX1 group (GPX1, GPX8, GPX2, GPX7, GPX3, GPX6) activates H2O.
* CAT activates H2O.
* SOD1 activates Hydroxyl radical.
* Hydroxyl radical inhibits NEFL, NEFM and NEFH.
* SOD1 inhibits NEFL.
* PRPH binds NEFL, NEFM and NEFH.
* SOD1 inhibits the complex of HAP1 + DCTN2 group (DCTN2, ACTR1B, ACTR10, DCTN5, DCTN1, DCTN4, DCTN3, ACTR1A, DCTN6) + DNAL4 group (DNAL4, DNAH17, DNAH11, DNAH10, DNAH3, DNAH9, DNAH2, DNALI1, DNAH14, DNAH6, DNAH7, DNAH1, DNAH12, DNAH5, DNAI1, DNAL1, DNAI2, DNAH8).

## Genes
* 107970891: LOW QUALITY PROTEIN: succinate dehydrogenase [ubiquinone] flavoprotein subunit [K00234; EC 1.3.5.1]
* SDHA (107974583): succinate dehydrogenase [ubiquinone] flavoprotein subunit, mitochondrial [K00234; EC 1.3.5.1]
* SDHB (456526): succinate dehydrogenase [ubiquinone] iron-sulfur subunit, mitochondrial [K00235; EC 1.3.5.1]
* SDHC (747462): succinate dehydrogenase cytochrome b560 subunit, mitochondrial isoform X2 [K00236]
* 112207632: LOW QUALITY PROTEIN: succinate dehydrogenase [ubiquinone] cytochrome b small subunit [K00237]
* SDHD (451547): succinate dehydrogenase [ubiquinone] cytochrome b small subunit, mitochondrial isoform X2 [K00237]
* UQCRFS1 (741344): cytochrome b-c1 complex subunit Rieske, mitochondrial [K00411; EC 7.1.1.8]
* CYTB (807858): cytochrome b [K00412]
* CYC1 (472893): cytochrome c1, heme protein, mitochondrial [K00413]
* UQCRC1 (460348): cytochrome b-c1 complex subunit 1, mitochondrial [K00414]
* UQCRC2 (468094): cytochrome b-c1 complex subunit 2, mitochondrial [K00415]
* UQCRH (456466): cytochrome b-c1 complex subunit 6, mitochondrial [K00416]
* UQCRH (742376): cytochrome b-c1 complex subunit 6 [K00416]
* 107974919: ubiquinol-cytochrome c reductase subunit 7 [K00417]
* UQCRB (464294): cytochrome b-c1 complex subunit 7 [K00417]
* 743898: ubiquinol-cytochrome c reductase subunit 7 [K00417]
* UQCRQ (107974864): cytochrome b-c1 complex subunit 8 [K00418]
* UQCRQ (471631): ubiquinol-cytochrome c reductase complex III subunit VII [K00418]
* UQCR10 (735808): cytochrome b-c1 complex subunit 9 isoform X1 [K00419]
* 742582: ubiquinol-cytochrome c reductase subunit 9 [K00419]
* UQCR11 (743144): cytochrome b-c1 complex subunit 10 [K00420]
* GPX1 (461015): glutathione peroxidase 1 [K00432; EC 1.11.1.9]
* GPX8 (461872): probable glutathione peroxidase 8 [K00432; EC 1.11.1.9]
* GPX2 (467483): glutathione peroxidase 2 [K00432; EC 1.11.1.9]
* GPX7 (469325): glutathione peroxidase 7 precursor [K00432; EC 1.11.1.9]
* GPX3 (471703): glutathione peroxidase 3 precursor [K00432; EC 1.11.1.9]
* GPX6 (471920): glutathione peroxidase 6 precursor [K00432; EC 1.11.1.9]
* PIK3C3 (455385): phosphatidylinositol 3-kinase catalytic subunit type 3 isoform X1 [K00914; EC 2.7.1.137]
* CASP1 (101058924): caspase-1 isoform X4 [K01370; EC 3.4.22.36]
* CARD16 (451519): caspase recruitment domain-containing protein 16 isoform X4 [K01370; EC 3.4.22.36]
* 735456: LOW QUALITY PROTEIN: caspase-1 [K01370; EC 3.4.22.36]
* APAF1 (452153): apoptotic protease-activating factor 1 isoform X2 [K02084]
* ATP8 (807862): ATP synthase F0 subunit 8 [K02125]
* ATP6 (807859): ATP synthase F0 subunit 6 [K02126]
* ATP5PB (457109): ATP synthase F(0) complex subunit B1, mitochondrial [K02127]
* 104005313: F-type H+-transporting ATPase subunit c [K02128]
* ATP5MC2 (451943): ATP synthase F(0) complex subunit C2, mitochondrial isoform X2 [K02128]
* ATP5MC1 (455195): ATP synthase F(0) complex subunit C1, mitochondrial [K02128]
* 467320: F-type H+-transporting ATPase subunit c [K02128]
* ATP5MC3 (470584): ATP synthase F(0) complex subunit C3, mitochondrial [K02128]
* 745138: F-type H+-transporting ATPase subunit c [K02128]
* ATP5PF (744512): ATP synthase-coupling factor 6, mitochondrial isoform X1 [K02131]
* ATP5F1A (455397): ATP synthase subunit alpha, mitochondrial precursor [K02132]
* ATP5F1B (451999): ATP synthase subunit beta, mitochondrial [K02133; EC 7.1.2.2]
* ATP5F1D (742197): ATP synthase subunit delta, mitochondrial [K02134]
* ATP5F1E (100613526): ATP synthase subunit epsilon, mitochondrial [K02135]
* 735962: ATP synthase subunit epsilon-like protein [K02135]
* ATP5F1C (450294): ATP synthase subunit gamma, mitochondrial isoform X1 [K02136]
* ATP5PO (473976): ATP synthase subunit O, mitochondrial [K02137]
* 129135916: F-type H+-transporting ATPase subunit d [K02138]
* 467061: F-type H+-transporting ATPase subunit d [K02138]
* ATP5PD (736468): ATP synthase subunit d, mitochondrial [K02138]
* BAD (100615623): bcl2-associated agonist of cell death [K02158]
* BAX (747093): apoptosis regulator BAX isoform X1 [K02159]
* BCL2 (738409): apoptosis regulator Bcl-2 isoform X1 [K02161]
* CASP3 (461669): caspase-3 [K02187; EC 3.4.22.56]
* COX1 (807866): cytochrome c oxidase subunit I [K02256; EC 7.1.1.9]
* COX2 (807864): cytochrome c oxidase subunit II [K02261]
* COX3 (807869): cytochrome c oxidase subunit III [K02262]
* 100610650: LOW QUALITY PROTEIN: cytochrome c oxidase subunit 4 isoform 1 [K02263]
* COX4I1 (454391): cytochrome c oxidase subunit 4 isoform 1, mitochondrial [K02263]
* COX4I2 (469913): uncharacterized protein COX4I2 isoform X3 [K02263]
* COX5A (453750): cytochrome c oxidase subunit 5A, mitochondrial precursor [K02264]
* COX5B (741789): cytochrome c oxidase subunit 5B, mitochondrial [K02265]
* COX6A1 (100616508): cytochrome c oxidase subunit 6A1, mitochondrial [K02266]
* 462655: cytochrome c oxidase subunit 6a [K02266]
* COX6A2 (742678): cytochrome c oxidase subunit 6A2, mitochondrial [K02266]
* 112207846: cytochrome c oxidase subunit 6B1 [K02267]
* COX6B2 (469014): cytochrome c oxidase subunit 6B2 [K02267]
* COX6B1 (745426): cytochrome c oxidase subunit 6B1 [K02267]
* COX6C (741071): cytochrome c oxidase subunit 6C [K02268]
* COX7A1 (100609529): cytochrome c oxidase subunit 7A1, mitochondrial [K02270]
* 129143885: cytochrome c oxidase subunit 7a [K02270]
* COX7A2L (459181): cytochrome c oxidase subunit 7A-related protein, mitochondrial [K02270]
* COX7A2 (738626): cytochrome c oxidase subunit 7A2, mitochondrial [K02270]
* COX7B2 (100615314): cytochrome c oxidase subunit 7B2, mitochondrial [K02271]
* COX7B (465727): cytochrome c oxidase subunit 7B, mitochondrial [K02271]
* 107968018: cytochrome c oxidase subunit 7c [K02272]
* 107969751: cytochrome c oxidase subunit 7c [K02272]
* COX7C (739452): cytochrome c oxidase subunit 7C, mitochondrial precursor [K02272]
* 740780: cytochrome c oxidase subunit 7C [K02272]
* COX8C (100608033): cytochrome c oxidase subunit 8C [K02273]
* COX8A (742828): cytochrome c oxidase subunit 8A, mitochondrial precursor [K02273]
* DAXX (462613): death domain-associated protein 6 isoform X2 [K02308]
* PSMA1 (451040): proteasome subunit alpha type-1 isoform X3 [K02725; EC 3.4.25.1]
* PSMA2 (472653): proteasome subunit alpha type-2 [K02726; EC 3.4.25.1]
* PSMA3 (467469): proteasome subunit alpha type-3 isoform X1 [K02727; EC 3.4.25.1]
* PSMA4 (453569): proteasome subunit alpha type-4 isoform X2 [K02728; EC 3.4.25.1]
* 112204966: proteasome subunit alpha type-5-like [K02729; EC 3.4.25.1]
* 112207728: proteasome subunit alpha type-5-like [K02729; EC 3.4.25.1]
* PSMA5 (469795): proteasome subunit alpha type-5 [K02729; EC 3.4.25.1]
* PSMA6 (452861): proteasome subunit alpha type-6 [K02730; EC 3.4.25.1]
* PSMA7 (458383): proteasome subunit alpha type-7 [K02731; EC 3.4.25.1]
* PSMA8 (468505): proteasome subunit alpha type-7-like isoform X1 [K02731; EC 3.4.25.1]
* PSMB1 (473258): proteasome subunit beta type-1 [K02732; EC 3.4.25.1]
* PSMB2 (469277): proteasome subunit beta type-2 [K02734; EC 3.4.25.1]
* 107973920: proteasome subunit beta type-3 [K02735; EC 3.4.25.1]
* PSMB3 (454616): proteasome subunit beta type-3 [K02735; EC 3.4.25.1]
* PSMB4 (457293): proteasome subunit beta type-4 [K02736; EC 3.4.25.1]
* PSMB5 (467401): proteasome subunit beta type-5 isoform X1 [K02737; EC 3.4.25.1]
* PSMB6 (454453): proteasome subunit beta type-6 isoform X2 [K02738; EC 3.4.25.1]
* PSMB7 (464723): proteasome subunit beta type-7 [K02739; EC 3.4.25.1]
* PSMD2 (460887): 26S proteasome non-ATPase regulatory subunit 2 [K03028]
* PSMD4 (100192399): 26S proteasome non-ATPase regulatory subunit 4 [K03029]
* PSMD14 (459686): 26S proteasome non-ATPase regulatory subunit 14 [K03030]
* PSMD8 (456007): 26S proteasome non-ATPase regulatory subunit 8 [K03031]
* PSMD1 (470674): 26S proteasome non-ATPase regulatory subunit 1 [K03032]
* PSMD3 (454640): 26S proteasome non-ATPase regulatory subunit 3 [K03033]
* PSMD12 (454836): 26S proteasome non-ATPase regulatory subunit 12 [K03035]
* PSMD11 (454574): 26S proteasome non-ATPase regulatory subunit 11 isoform X1 [K03036]
* PSMD6 (465457): 26S proteasome non-ATPase regulatory subunit 6 isoform X2 [K03037]
* 129137950: 26S proteasome regulatory subunit N8 [K03038]
* PSMD7 (454240): 26S proteasome non-ATPase regulatory subunit 7 [K03038]
* PSMD13 (450913): 26S proteasome non-ATPase regulatory subunit 13 [K03039]
* PSMC2 (463632): 26S proteasome regulatory subunit 7 [K03061]
* PSMC1 (453097): 26S proteasome regulatory subunit 4 isoform X2 [K03062]
* PSMC4 (737578): 26S proteasome regulatory subunit 6B [K03063]
* PSMC6 (452909): 26S proteasome regulatory subunit 10B [K03064]
* 464183: 26S proteasome regulatory subunit T4 [K03064]
* PSMC3 (451172): 26S proteasome regulatory subunit 6A isoform X2 [K03065]
* PSMC5 (454777): 26S proteasome regulatory subunit 8 [K03066]
* TNF (494186): tumor necrosis factor [K03156]
* TNFRSF1A (466934): tumor necrosis factor receptor superfamily member 1A [K03158]
* TRAF2 (464876): TNF receptor-associated factor 2 isoform X1 [K03173; EC 2.3.2.27]
* EIF2S1 (452980): eukaryotic translation initiation factor 2 subunit 1 [K03237]
* CAT (451116): catalase [K03781; EC 1.11.1.6]
* ND1 (807867): NADH dehydrogenase subunit 1 [K03878; EC 7.1.1.2]
* ND2 (807865): NADH dehydrogenase subunit 2 [K03879; EC 7.1.1.2]
* ND3 (807870): NADH dehydrogenase subunit 3 [K03880; EC 7.1.1.2]
* ND4 (807863): NADH dehydrogenase subunit 4 [K03881; EC 7.1.1.2]
* ND4L (807868): NADH dehydrogenase subunit 4L [K03882; EC 7.1.1.2]
* ND5 (807860): NADH dehydrogenase subunit 5 [K03883; EC 7.1.1.2]
* ND6 (807861): NADH dehydrogenase subunit 6 [K03884; EC 7.1.1.2]
* NDUFS1 (459896): NADH-ubiquinone oxidoreductase 75 kDa subunit, mitochondrial precursor [K03934; EC 7.1.1.2]
* NDUFS2 (747334): NADH dehydrogenase [ubiquinone] iron-sulfur protein 2, mitochondrial precursor [K03935; EC 7.1.1.2]
* NDUFS3 (451175): NADH dehydrogenase [ubiquinone] iron-sulfur protein 3, mitochondrial precursor [K03936; EC 7.1.1.2]
* NDUFS4 (461878): NADH dehydrogenase [ubiquinone] iron-sulfur protein 4, mitochondrial precursor [K03937]
* 100613331: NADH dehydrogenase [ubiquinone] iron-sulfur protein 5-like [K03938]
* 107969209: NADH dehydrogenase [ubiquinone] iron-sulfur protein 5-like [K03938]
* NDUFS5 (456776): NADH dehydrogenase [ubiquinone] iron-sulfur protein 5 [K03938]
* NDUFS6 (742848): NADH dehydrogenase [ubiquinone] iron-sulfur protein 6, mitochondrial precursor [K03939]
* NDUFS7 (100126358): NADH dehydrogenase [ubiquinone] iron-sulfur protein 7, mitochondrial precursor [K03940; EC 7.1.1.2]
* NDUFS8 (451375): NADH dehydrogenase [ubiquinone] iron-sulfur protein 8, mitochondrial precursor [K03941; EC 7.1.1.2]
* NDUFV1 (747209): NADH dehydrogenase [ubiquinone] flavoprotein 1, mitochondrial precursor [K03942; EC 7.1.1.2]
* 100608425: LOW QUALITY PROTEIN: NADH dehydrogenase [ubiquinone] flavoprotein 2 [K03943; EC 7.1.1.2]
* NDUFV2 (455295): NADH dehydrogenase [ubiquinone] flavoprotein 2, mitochondrial precursor [K03943; EC 7.1.1.2]
* NDUFV3 (736470): NADH dehydrogenase [ubiquinone] flavoprotein 3, mitochondrial precursor [K03944]
* NDUFA1 (100608263): NADH dehydrogenase [ubiquinone] 1 alpha subcomplex subunit 1 [K03945]
* NDUFA2 (462119): NADH dehydrogenase [ubiquinone] 1 alpha subcomplex subunit 2 isoform X3 [K03946]
* NDUFA3 (100614219): NADH dehydrogenase [ubiquinone] 1 alpha subcomplex subunit 3 [K03947]
* COXFA4L2 (100609725): NADH dehydrogenase [ubiquinone] 1 alpha subcomplex subunit 4-like 2 isoform X1 [K03948]
* 107967339: NADH dehydrogenase (ubiquinone) 1 alpha subcomplex subunit 4 [K03948]
* 107968821: NADH dehydrogenase (ubiquinone) 1 alpha subcomplex subunit 4 [K03948]
* 107970442: NADH dehydrogenase (ubiquinone) 1 alpha subcomplex subunit 4 [K03948]
* 107971002: NADH dehydrogenase (ubiquinone) 1 alpha subcomplex subunit 4 [K03948]
* 129138685: NADH dehydrogenase (ubiquinone) 1 alpha subcomplex subunit 4 [K03948]
* 739861: cytochrome c oxidase subunit NDUFA4-like [K03948]
* COXFA4 (741211): cytochrome c oxidase subunit NDUFA4 [K03948]
* NDUFA5 (463686): NADH dehydrogenase [ubiquinone] 1 alpha subcomplex subunit 5 [K03949]
* NDUFA6 (458981): NADH dehydrogenase [ubiquinone] 1 alpha subcomplex subunit 6 [K03950]
* NDUFA7 (743262): NADH dehydrogenase [ubiquinone] 1 alpha subcomplex subunit 7 [K03951]
* NDUFA8 (464897): NADH dehydrogenase [ubiquinone] 1 alpha subcomplex subunit 8 [K03952]
* NDUFA9 (451766): NADH dehydrogenase [ubiquinone] 1 alpha subcomplex subunit 9, mitochondrial precursor [K03953]
* NDUFA10 (470696): NADH dehydrogenase [ubiquinone] 1 alpha subcomplex subunit 10, mitochondrial precursor [K03954]
* NDUFAB1 (744435): acyl carrier protein, mitochondrial precursor [K03955]
* NDUFA11 (739803): NADH dehydrogenase [ubiquinone] 1 alpha subcomplex subunit 11 [K03956]
* 129143618: NADH dehydrogenase (ubiquinone) 1 beta subcomplex subunit 1 [K03957]
* NDUFB1 (453115): NADH dehydrogenase [ubiquinone] 1 beta subcomplex subunit 1 [K03957]
* NDUFB2 (463780): NADH dehydrogenase [ubiquinone] 1 beta subcomplex subunit 2, mitochondrial precursor [K03958]
* 107968313: NADH dehydrogenase [ubiquinone] 1 beta subcomplex subunit 3-like [K03959]
* NDUFB3 (459871): NADH dehydrogenase [ubiquinone] 1 beta subcomplex subunit 3 [K03959]
* NDUFB4 (460612): NADH dehydrogenase [ubiquinone] 1 beta subcomplex subunit 4 [K03960]
* 461194: NADH dehydrogenase (ubiquinone) 1 beta subcomplex subunit 4 [K03960]
* NDUFB5 (471008): NADH dehydrogenase [ubiquinone] 1 beta subcomplex subunit 5, mitochondrial precursor [K03961]
* NDUFB6 (100611615): NADH dehydrogenase [ubiquinone] 1 beta subcomplex subunit 6 [K03962]
* NDUFB7 (468748): NADH dehydrogenase [ubiquinone] 1 beta subcomplex subunit 7 [K03963]
* NDUFB8 (744716): NADH dehydrogenase [ubiquinone] 1 beta subcomplex subunit 8, mitochondrial precursor [K03964]
* NDUFB9 (464380): NADH dehydrogenase [ubiquinone] 1 beta subcomplex subunit 9 [K03965]
* NDUFB10 (746648): NADH dehydrogenase [ubiquinone] 1 beta subcomplex subunit 10 [K03966]
* NDUFC1 (461494): NADH dehydrogenase [ubiquinone] 1 subunit C1, mitochondrial [K03967]
* NDUFC2 (451445): NADH dehydrogenase [ubiquinone] 1 subunit C2 [K03968]
* PPP3CB (450898): serine/threonine-protein phosphatase 2B catalytic subunit beta isoform isoform X4 [K04348; EC 3.1.3.16]
* PPP3CA (461403): serine/threonine-protein phosphatase 2B catalytic subunit alpha isoform isoform X1 [K04348; EC 3.1.3.16]
* PPP3CC (742406): serine/threonine-protein phosphatase 2B catalytic subunit gamma isoform isoform X1 [K04348; EC 3.1.3.16]
* ATF4 (744513): cyclic AMP-dependent transcription factor ATF-4 [K04374]
* 465884: ras-related C3 botulinum toxin substrate 1-like [K04392]
* RAC1 (741907): ras-related C3 botulinum toxin substrate 1 [K04392]
* CASP9 (456457): caspase-9 isoform X2 [K04399; EC 3.4.22.62]
* MAP3K5 (463023): mitogen-activated protein kinase kinase kinase 5 isoform X1 [K04426; EC 2.7.11.25]
* 107972404: dual specificity mitogen-activated protein kinase kinase 3 isoform X1 [K04432; EC 2.7.12.2]
* 112206088: dual specificity mitogen-activated protein kinase kinase 3-like [K04432; EC 2.7.12.2]
* MAP2K3 (454515): mitogen-activated protein kinase kinase 3 [K04432; EC 2.7.12.2]
* 746715: dual specificity mitogen-activated protein kinase kinase 3-like; K04432 mitogen-activated protein kinase kinase 3 [K04432; EC 2.7.12.2]
* MAP2K6 (468310): dual specificity mitogen-activated protein kinase kinase 6 isoform X2 [K04433; EC 2.7.12.2]
* MAPK11 (104003820): mitogen-activated protein kinase 11 [K04441; EC 2.7.11.24]
* MAPK14 (450161): mitogen-activated protein kinase 14 [K04441; EC 2.7.11.24]
* MAPK13 (462644): mitogen-activated protein kinase 13 [K04441; EC 2.7.11.24]
* MAPK12 (747077): mitogen-activated protein kinase 12 isoform X1 [K04441; EC 2.7.11.24]
* TP53 (455214): cellular tumor antigen p53 isoform X2 [K04451]
* DDIT3 (452017): DNA damage-inducible transcript 3 protein isoform X1 [K04452]
* UBQLN3 (100610941): ubiquilin-3 [K04523]
* 101057367: ubiquilin [K04523]
* UBQLN4 (457380): ubiquilin-4 isoform X1 [K04523]
* UBQLN1 (464550): ubiquilin-1 isoform X1 [K04523]
* UBQLN2 (743819): ubiquilin-2 [K04523]
* PRKN (741350): E3 ubiquitin-protein ligase parkin isoform X1 [K04556; EC 2.3.2.31]
* SOD1 (449637): superoxide dismutase [Cu-Zn] [K04565; EC 1.15.1.1]
* CCS (451348): copper chaperone for superoxide dismutase [K04569]
* BCL2L1 (458156): bcl-2-like protein 1 isoform X1 [K04570]
* NEFL (464063): neurofilament light polypeptide [K04572]
* NEFM (745196): neurofilament medium polypeptide [K04573]
* NEFH (458741): neurofilament heavy polypeptide [K04574]
* ALS2 (470613): alsin [K04575]
* HAP1 (743382): huntingtin-associated protein 1 isoform X4 [K04647]
* DCTN1 (459332): dynactin subunit 1 isoform X1 [K04648]
* BID (458635): BH3-interacting domain death agonist isoform X2 [K04726]
* CASP12 (466766): inactive caspase-12 isoform X1 [K04741; EC 3.4.22.-]
* ITPR3 (462618): inositol 1,4,5-trisphosphate receptor type 3 isoform X1 [K04960]
* ERBB4 (459919): receptor tyrosine-protein kinase erbB-4 isoform X5 [K05085; EC 2.7.10.1]
* TNFRSF1B (457968): tumor necrosis factor receptor superfamily member 1B isoform X1 [K05141]
* GRIA1 (471714): glutamate receptor 1 isoform X1 [K05197]
* GRIA2 (461570): glutamate receptor 2 isoform 1 precursor [K05198]
* GRIN1 (465176): glutamate receptor ionotropic, NMDA 1 isoform X1 [K05208]
* GRIN2A (454396): glutamate receptor ionotropic, NMDA 2A precursor [K05209]
* GRIN2B (473373): glutamate receptor ionotropic, NMDA 2B [K05210]
* GRIN2C (454868): glutamate receptor ionotropic, NMDA 2C isoform X1 [K05211]
* GRIN2D (456180): LOW QUALITY PROTEIN: glutamate receptor ionotropic, NMDA 2D [K05212]
* TBK1 (452047): serine/threonine-protein kinase TBK1 [K05410; EC 2.7.11.10]
* NRG1 (464102): pro-neuregulin-1, membrane-bound isoform isoform X11 [K05455]
* NRG2 (100613749): pro-neuregulin-2, membrane-bound isoform isoform X3 [K05456]
* NRG3 (466296): pro-neuregulin-3, membrane-bound isoform isoform X1 [K05457]
* NRG4 (453770): pro-neuregulin-4, membrane-bound isoform isoform X1 [K05458]
* SLC1A2 (450180): excitatory amino acid transporter 2 isoform X3 [K05613]
* PINK1 (749028): serine/threonine-protein kinase PINK1, mitochondrial [K05688; EC 2.7.11.1]
* ACTB (450133): actin, cytoplasmic 1 [K05692]
* 469722: LOW QUALITY PROTEIN: actin-like [K05692]
* actin (744996): K05692 actin beta/gamma 1 [K05692]
* ACTG1 (746570): actin, cytoplasmic 2 [K05692]
* PFN4 (100611207): profilin-4 [K05759]
* PFN2 (460989): profilin-2 isoform X2 [K05759]
* PFN3 (471759): profilin-3 [K05759]
* PDE4DIP (737948): phosphodiesterase 4D interacting protein [K05759]
* PFN1 (748477): profilin-1 [K05759]
* 742793: voltage-dependent anion channel protein 1 [K05862]
* VDAC1 (745717): voltage-dependent anion-selective channel protein 1 isoform X2 [K05862]
* PPP3R1 (100613118): calcineurin subunit B type 1 isoform X2 [K06268]
* CHP1 (467662): calcineurin-like EF hand protein 1 [K06268]
* CHP2 (467926): calcineurin-like EF hand protein 2 [K06268]
* PPP3R2 (736325): calcineurin subunit B type 2 [K06268]
* ADRM1 (458386): proteasomal ubiquitin receptor ADRM1 isoform X1 [K06691]
* PSMD9 (465187): 26S proteasome non-ATPase regulatory subunit 9 [K06693]
* MTOR (457945): serine/threonine-protein kinase mTOR isoform X1 [K07203; EC 2.7.11.1]
* TUBA5 (104004490): LOW QUALITY PROTEIN: tubulin alpha-8 chain [K07374]
* 107973630: LOW QUALITY PROTEIN: tubulin alpha-3 chain [K07374]
* 129135336: tubulin alpha-8 chain-like isoform X1 [K07374]
* 129143398: tubulin alpha-3E chain [K07374]
* TUBA1A (451875): tubulin alpha-1A chain [K07374]
* TUBA1C (451876): tubulin alpha-1C chain [K07374]
* TUBA1B (452423): tubulin alpha-1B chain [K07374]
* TUBA8 (458641): tubulin alpha-8 chain [K07374]
* TUBA3C (465169): tubulin alpha-3C chain [K07374]
* TUBAL3 (466007): tubulin alpha chain-like 3 [K07374]
* TUBA4A (470654): tubulin alpha-4A chain [K07374]
* TUBA3E (736248): tubulin alpha-3E chain [K07374]
* 100608468: tubulin beta chain-like [K07375]
* 100608972: tubulin beta-8 chain-like [K07375]
* TUBB3 (100613658): tubulin beta-3 chain [K07375]
* 112209436: tubulin beta-2B chain [K07375]
* 129144202: tubulin beta-8 chain-like isoform X1 [K07375]
* TUBB6 (455508): tubulin beta-6 chain isoform X2 [K07375]
* TUBB2A (462399): tubulin beta-2A chain [K07375]
* TUBB2B (462400): tubulin beta-2A chain isoform X1 [K07375]
* TUBB4B (465170): tubulin beta-4B chain [K07375]
* TUBB4A (468685): tubulin beta-4A chain [K07375]
* TUBB (471960): tubulin beta chain [K07375]
* TUBB1 (736308): tubulin beta-1 chain [K07375]
* 737774: LOW QUALITY PROTEIN: tubulin beta-8 chain-like protein [K07375]
* 738663: tubulin beta-8 chain-like [K07375]
* TUBB8 (739035): tubulin beta-8 chain isoform X4 [K07375]
* 746788: tubulin beta-8 chain-like [K07375]
* 747817: tubulin beta-8 chain-like protein isoform X1 [K07375]
* 750209: tubulin beta-8 chain isoform X2 [K07375]
* PRPH (451877): peripherin isoform X1 [K07607]
* RAB1A (459280): ras-related protein Rab-1A isoform X2 [K07874]
* RAB5A (460217): ras-related protein Rab-5A [K07887]
* RAB8A (468760): ras-related protein Rab-8A [K07901]
* RAB39B (741453): ras-related protein Rab-39B [K07925]
* ULK2 (454507): serine/threonine-protein kinase ULK2 isoform X2 [K08269; EC 2.7.11.1]
* ATG13 (451155): autophagy-related protein 13 isoform X3 [K08331]
* PIK3R4 (460692): phosphoinositide 3-kinase regulatory subunit 4 [K08333; EC 2.7.11.1]
* BECN1 (454700): beclin-1 isoform X1 [K08334]
* BECN2 (473443): beclin-2 [K08334]
* 104002760: cytochrome c [K08738]
* 107967209: cytochrome c-like [K08738]
* 107967841: cytochrome c-like [K08738]
* 107970561: cytochrome c [K08738]
* 107972317: cytochrome c-like [K08738]
* 107973044: cytochrome c-like isoform X1 [K08738]
* 112204199: cytochrome c-like [K08738]
* 129135691: cytochrome c [K08738]
* 129137450: cytochrome c [K08738]
* 742456: cytochrome c-like [K08738]
* CYCS (744779): cytochrome c [K08738]
* ERN1 (454769): serine/threonine-protein kinase/endoribonuclease IRE1 isoform X1 [K08852; EC 2.7.11.1, 3.1.26.-]
* EIF2AK3 (459388): eukaryotic translation initiation factor 2-alpha kinase 3 [K08860; EC 2.7.11.1]
* XBP1 (458735): LOW QUALITY PROTEIN: X-box-binding protein 1 [K09027]
* ATF6 (457461): cyclic AMP-dependent transcription factor ATF-6 alpha isoform X3 [K09054]
* TPR (457588): nucleoprotein TPR isoform X2 [K09291]
* HSPA5 (464733): endoplasmic reticulum chaperone BiP [K09490; EC 5.6.1.10]
* KIF5B (450390): kinesin-1 heavy chain isoform X2 [K10396; EC 5.6.1.3]
* KIF5A (452019): kinesin heavy chain [K10396; EC 5.6.1.3]
* KIF5C (470557): kinesin heavy chain [K10396; EC 5.6.1.3]
* KLC1 (453188): kinesin light chain 1 isoform X18 [K10407]
* KLC2 (466670): kinesin light chain 2 isoform X2 [K10407]
* KLC3 (468918): kinesin light chain 3 isoform X2 [K10407]
* KLC4 (735843): kinesin light chain 4 isoform X1 [K10407]
* DNAH17 (100613036): dynein axonemal heavy chain 17 [K10408]
* DNAH11 (101058516): dynein axonemal heavy chain 11 [K10408]
* DNAH10 (452355): dynein axonemal heavy chain 10 [K10408]
* DNAH3 (453978): dynein axonemal heavy chain 3 isoform X1 [K10408]
* DNAH9 (455066): dynein axonemal heavy chain 9 isoform X1 [K10408]
* DNAH2 (455211): dynein axonemal heavy chain 2 isoform X2 [K10408]
* DNAH14 (457773): dynein axonemal heavy chain 14 isoform X4 [K10408]
* DNAH6 (459354): dynein axonemal heavy chain 6 [K10408]
* DNAH7 (459842): dynein axonemal heavy chain 7 isoform X8 [K10408]
* DNAH1 (460422): dynein axonemal heavy chain 1 isoform X2 [K10408]
* DNAH12 (460471): dynein axonemal heavy chain 12 [K10408]
* DNAH5 (461726): dynein axonemal heavy chain 5 isoform X2 [K10408]
* DNAH8 (748237): dynein axonemal heavy chain 8 isoform X1 [K10408]
* DNAI1 (465060): dynein axonemal intermediate chain 1 isoform X1 [K10409]
* DNALI1 (456760): axonemal dynein light intermediate polypeptide 1 [K10410]
* DNAL1 (739908): dynein axonemal light chain 1 isoform X1 [K10411]
* DNAL4 (100611328): dynein axonemal light chain 4 [K10412]
* DCTN2 (100615725): dynactin subunit 2 [K10424]
* DCTN3 (465061): dynactin subunit 3 isoform X1 [K10425]
* DCTN4 (462195): dynactin subunit 4 isoform X1 [K10426]
* DCTN5 (453990): dynactin subunit 5 [K10427]
* DCTN6 (472730): dynactin subunit 6 [K10428]
* 100611313: microtubule-associated protein 1 light chain [K10435]
* 100614312: microtubule-associated proteins 1A/1B light chain 3B [K10435]
* MAP1LC3C (457857): microtubule-associated proteins 1A/1B light chain 3C [K10435]
* MAP1LC3B2 (740518): microtubule-associated proteins 1A/1B light chain 3 beta 2 [K10435]
* MAP1LC3A (744937): microtubule-associated proteins 1A/1B light chain 3A [K10435]
* MAP1LC3B (746157): microtubule-associated proteins 1A/1B light chain 3B [K10435]
* SETX (464815): probable helicase senataxin isoform X1 [K10706; EC 5.6.2.5, 5.6.2.3]
* VAPB (469984): vesicle-associated membrane protein-associated protein B/C isoform X1 [K10707]
* 129144156: 26S proteasome complex subunit SEM1-like [K10881]
* SEM1 (747549): 26S proteasome complex subunit SEM1 [K10881]
* DNAI2 (743985): dynein axonemal intermediate chain 2 isoform X1 [K11143]
* NDUFB11 (473588): NADH dehydrogenase [ubiquinone] 1 beta subcomplex subunit 11, mitochondrial precursor [K11351]
* NDUFA12 (452134): NADH dehydrogenase [ubiquinone] 1 alpha subcomplex subunit 12 [K11352]
* NDUFA13 (455877): NADH dehydrogenase [ubiquinone] 1 alpha subcomplex subunit 13 [K11353]
* HDAC6 (100610515): histone deacetylase 6 isoform X1 [K11407; EC 3.5.1.98]
* TOMM40 (100615130): mitochondrial import receptor subunit TOM40 homolog [K11518]
* 107973636: mitochondrial import receptor subunit TOM40 homolog [K11518]
* TOMM40L (469846): mitochondrial import receptor subunit TOM40B isoform X1 [K11518]
* DERL1 (464364): derlin-1 isoform X2 [K11519]
* 736102: E3 SUMO-protein ligase RanBP2-like isoform X1 [K12172; EC 2.3.2.-]
* RANBP2 (749348): LOW QUALITY PROTEIN: E3 SUMO-protein ligase RanBP2 [K12172; EC 2.3.2.-]
* CHMP2B (735485): charged multivesicular body protein 2b isoform X2 [K12192]
* TANK (459685): TRAF family member-associated NF-kappa-B activator isoform X1 [K12650]
* 101059544: heterogeneous nuclear ribonucleoprotein A1-like [K12741]
* HNRNPA1L2 (104001099): LOW QUALITY PROTEIN: heterogeneous nuclear ribonucleoprotein A1-like 2 [K12741]
* 107973587: heterogeneous nuclear ribonucleoprotein A3-like [K12741]
* 112209764: heterogeneous nuclear ribonucleoprotein A1/A3 [K12741]
* 464260: heterogeneous nuclear ribonucleoprotein A1-like [K12741]
* HNRNPA3 (470592): heterogeneous nuclear ribonucleoprotein A3 isoform X1 [K12741]
* 737627: heterogeneous nuclear ribonucleoprotein A1-like [K12741]
* HNRPA1LK1 (739306): heterogeneous nuclear ribonucleoprotein A1-like 1 [K12741]
* 746306: heterogeneous nuclear ribonucleoprotein A1-like [K12741]
* HNRNPA1 (747284): heterogeneous nuclear ribonucleoprotein A1 [K12741]
* 748594: heterogeneous nuclear ribonucleoprotein A1/A3 [K12741]
* ALYREF (744649): THO complex subunit 4 [K12881]
* NCBP1 (464601): nuclear cap-binding protein subunit 1 isoform X1 [K12882]
* SRSF3 (747921): serine/arginine-rich splicing factor 3 [K12892]
* SRSF7 (459167): serine/arginine-rich splicing factor 7 isoform X1 [K12896]
* FUS (104002580): RNA-binding protein FUS [K13098]
* HNRNPA2B1 (463299): heterogeneous nuclear ribonucleoproteins A2/B1 isoform X2 [K13158]
* MATR3 (100568449): matrin-3 isoform 1 [K13213]
* NOS1 (467139): nitric oxide synthase, brain isoform X2 [K13240; EC 1.14.13.39]
* NOS2 (455026): LOW QUALITY PROTEIN: nitric oxide synthase, inducible [K13241; EC 1.14.13.39]
* VCP (747490): transitional endoplasmic reticulum ATPase [K13525]
* SEC13 (460167): protein SEC13 homolog [K14004]
* NXF5 (100610724): nuclear RNA export factor 5 [K14284]
* 100611904: LOW QUALITY PROTEIN: nuclear RNA export factor 2-like [K14284]
* 129138885: nuclear RNA export factor [K14284]
* NXF1 (451267): nuclear RNA export factor 1 [K14284]
* NXF3 (465774): nuclear RNA export factor 3 [K14284]
* 735423: nuclear RNA export factor 2 [K14284]
* NXT1 (458138): NTF2-related export protein 1 [K14285]
* NXT2 (473728): NTF2-related export protein 2 isoform X1 [K14285]
* 749583: NTF2-related export protein 1-like [K14285]
* 100610307: nuclear pore complex protein Nup50 [K14295]
* NUP50 (461955): nuclear pore complex protein Nup50 [K14295]
* NUP153 (462455): nuclear pore complex protein Nup153 isoform X2 [K14296]
* NUP98 (450971): nuclear pore complex protein Nup98-Nup96 isoform X6 [K14297]
* RAE1 (469982): mRNA export factor [K14298]
* SEH1L (100613956): nucleoporin SEH1 isoform X4 [K14299]
* NUP133 (457804): nuclear pore complex protein Nup133 [K14300]
* NUP107 (467062): nuclear pore complex protein Nup107 isoform X1 [K14301]
* NUP37 (452180): nucleoporin Nup37 [K14302]
* NUP160 (451179): nuclear pore complex protein Nup160 isoform X1 [K14303]
* NUP85 (107966223): nuclear pore complex protein Nup85 isoform X1 [K14304]
* NUP43 (472151): nucleoporin Nup43 isoform X1 [K14305]
* NUP62 (100614218): nuclear pore glycoprotein p62 [K14306]
* NUP58 (452497): nucleoporin p58/p45 isoform X2 [K14307]
* NUP54 (461240): nucleoporin p54 isoform X1 [K14308]
* NUP93 (454107): nuclear pore complex protein Nup93 isoform X2 [K14309]
* NUP205 (472524): nuclear pore complex protein Nup205 isoform X2 [K14310]
* NUP188 (464912): nucleoporin NUP188 homolog isoform X2 [K14311]
* NUP155 (461913): nuclear pore complex protein Nup155 isoform X1 [K14312]
* NUP35 (459802): nucleoporin NUP53 isoform X1 [K14313]
* NUP210L (457345): nuclear pore membrane glycoprotein 210-like isoform X3 [K14314]
* NUP210 (460189): nuclear pore membrane glycoprotein 210 isoform X1 [K14314]
* NDC1 (456867): nucleoporin NDC1 isoform X4 [K14315]
* POM121 (101059786): nuclear pore complex protein Nup121 [K14316]
* POM121L2 (462503): POM121-like protein 2 [K14316]
* POM121 (741888): nuclear envelope pore membrane protein POM 121 isoform X2 [K14316]
* POM121C (745060): nuclear envelope pore membrane protein POM 121C isoform X1 [K14316]
* NUP214 (464807): nuclear pore complex protein Nup214 isoform X1 [K14317]
* NUP88 (748596): nuclear pore complex protein Nup88 [K14318]
* SQSTM1 (462333): sequestosome-1 isoform X2 [K14381]
* ACTR1B (107973565): beta-centractin isoform X1 [K16575]
* ACTR1A (466191): alpha-centractin [K16575]
* ACTR10 (452933): actin-related protein 10 isoform X1 [K16576]
* ANG (494026): angiogenin precursor [K16631; EC 3.1.27.-]
* ANXA11 (450553): annexin A11 isoform X2 [K17095]
* ANXA7 (737825): annexin A7 isoform X1 [K17095]
* RB1CC1 (464173): RB1-inducible coiled-coil protein 1 isoform X3 [K17589]
* ATG14 (744098): beclin 1-associated autophagy-related key regulator [K17889]
* ATG2A (451304): autophagy-related protein 2 homolog A isoform X3 [K17906]
* ATG2B (453143): autophagy-related protein 2 homolog B isoform X2 [K17906]
* WIPI1 (468309): WD repeat domain phosphoinositide-interacting protein 1 isoform X1 [K17908]
* WIPI2 (737922): WD repeat domain phosphoinositide-interacting protein 2 isoform X1 [K17908]
* AMBRA1 (451154): activating molecule in BECN1-regulated autophagy protein 1 isoform X1 [K17985]
* GLE1 (464770): nucleoporin GLE1 isoform X1 [K18723]
* SPG11 (453391): spatacsin isoform X1 [K19026]
* ATG101 (451914): autophagy-related protein 101 [K19730]
* OPTN (736417): optineurin isoform X2 [K19946]
* SIGMAR1 (465062): sigma non-opioid intracellular receptor 1 isoform X2 [K20719]
* MCU (466291): calcium uniporter protein, mitochondrial isoform X1 [K20858]
* NRBF2 (450488): nuclear receptor-binding factor 2 isoform X2 [K21246]
* ULK1 (744289): serine/threonine-protein kinase ULK1 isoform X6 [K21357; EC 2.7.11.1]
* CHCHD10 (748673): coiled-coil-helix-coiled-coil-helix domain-containing protein 10 [K22759]
* FIG4 (462932): polyphosphoinositide phosphatase [K22913; EC 3.1.3.-]
* TARDBP (107974879): TAR DNA-binding protein 43 [K23600]
* C9orf72 (465031): guanine nucleotide exchange factor C9orf72 homolog isoform X1 [K23609]
* WDR41 (461795): WD repeat-containing protein 41 isoform X5 [K23610]
* SMCR8 (743260): guanine nucleotide exchange protein SMCR8 [K23611]
* ATXN2 (452247): ataxin-2 isoform X3 [K23625]
* ATXN2L (454017): ataxin-2-like protein isoform X1 [K23625]
